D-erythroascorbate biosynthesis in Penicillium subrubescens

Class: Cofactor biosynthesis. Proteins placed by automatic annotation (unreviewed entries).

Sub-pathway: dehydro-D-arabinono-1,4-lactone from D-arabinose
Step 2 of 2: D-arabinono-1,4-lactone oxidase (EC 1.1.3.37). Genes: PENSUB_12902 (A0A1Q5SVK1)
  D-arabinono-1,4-lactone + O2 = dehydro-D-arabinono-1,4-lactone + H2O2 + H(+) [RHEA:23756]
